Organism: Tripterygium wilfordii
Source: MapMan bin assignment (PLAZA 5.0)

Component NOC1/SWA2 (1):
TWI59G1220

Component NOC2 (2):
TWI15G0990, TWI23G0969

Component NOC3 (1):
TWI38G0748

MapMan bin: Protein biosynthesis > ribosome biogenesis > large ribosomal subunit (LSU) > LSU processome > pre-60S ribosomal subunit nuclear export > NOC export complexes
Identifier: 17.1.2.2.2.1
Parent bin: Protein biosynthesis > ribosome biogenesis > large ribosomal subunit (LSU) > LSU processome > pre-60S ribosomal subunit nuclear export
Child terms with annotated genes: Protein biosynthesis > ribosome biogenesis > large ribosomal subunit (LSU) > LSU processome > pre-60S ribosomal subunit nuclear export > NOC export complexes > component NOC1/SWA2 (1); Protein biosynthesis > ribosome biogenesis > large ribosomal subunit (LSU) > LSU processome > pre-60S ribosomal subunit nuclear export > NOC export complexes > component NOC2 (2); Protein biosynthesis > ribosome biogenesis > large ribosomal subunit (LSU) > LSU processome > pre-60S ribosomal subunit nuclear export > NOC export complexes > component NOC3 (1)
